Pathway: Degradation of flavonoids - Corynebacterium pelargi
KEGG pathway cpeg00946
Organism: Corynebacterium pelargi (Prokaryotes > Bacteria > Actinomycetota > Corynebacterium)
Genes are placed on KEGG's reference pathway by orthology. The organism may not use every step.
Class: Metabolism > Biosynthesis of other secondary metabolites

[Reactions]
  Daidzin => Daidzein. Daidzin + H2O <=> Daidzein + beta-D-Glucose (R13051, EC 3.2.1.21). Catalysed by beta-glucosidase: bglA (CPELA_02380).
  Genistin => Genistein. Genistin + H2O <=> Genistein + beta-D-Glucose (R13052, EC 3.2.1.21). Catalysed by beta-glucosidase: bglA.
  Isoquercitrin => Quercetin. Isoquercitrin + H2O <=> Quercetin + beta-D-Glucose (R13065, EC 3.2.1.21). Catalysed by beta-glucosidase: bglA.
  Naringenin 7-O-beta-D-glucoside => Naringenin. Naringenin 7-O-beta-D-glucoside + H2O <=> Naringenin + beta-D-Glucose (R13081, EC 3.2.1.21). Catalysed by beta-glucosidase: bglA.
